Menaquinone biosynthesis in Halomonas daqiaonensis

Class: Quinol/quinone metabolism. Proteins placed by automatic annotation (unreviewed entries).

Sub-pathway: menaquinol from 1,4-dihydroxy-2-naphthoate
Step 2 of 2: demethylmenaquinone methyltransferase (EC 2.1.1.163); 2-methoxy-6-polyprenyl-1,4-benzoquinol methylase (EC 2.1.1.201). Genes: ubiE (SAMN04488129_10941, A0A1H7PG41)
  a 2-demethylmenaquinol + S-adenosyl-L-methionine = a menaquinol + S-adenosyl-L-homocysteine + H(+) [RHEA:42640]
  a 2-methoxy-6-(all-trans-polyprenyl)benzene-1,4-diol + S-adenosyl-L-methionine = a 5-methoxy-2-methyl-3-(all-trans-polyprenyl)benzene-1,4-diol + S-adenosyl-L-homocysteine + H(+) [RHEA:28286]

Not placed at a step:
Other members. Genes: SAMN04488129_11437 (A0A1H7SCT2)
